A KEGG organism pathway
Organism: Acinetobacter wanghuae (Prokaryotes > Bacteria > other Gammaproteobacteria > Acinetobacter)
Derived from the reference map by orthology, which does not show that the pathway is active here.

[Reaction sequence 1]
(1) Acetyl-CoA + Oxaloacetate <=> Citrate. Citrate + CoA <=> Acetyl-CoA + H2O + Oxaloacetate (R00351, EC 2.3.3.1). Catalysed by citrate synthase: gltA (GFH30_03855).
(2) Citrate <=> Isocitrate. Citrate <=> cis-Aconitate + H2O (R01325, EC 4.2.1.3). Catalysed by aconitate hydratase 2 / 2-methylisocitrate dehydratase: GFH30_07260. Then: Isocitrate <=> cis-Aconitate + H2O (R01900, EC 4.2.1.3). Catalysed by aconitate hydratase 2 / 2-methylisocitrate dehydratase: GFH30_07260. Alternatively: Citrate <=> Isocitrate (R01324, EC 4.2.1.3). Catalysed by aconitate hydratase 2 / 2-methylisocitrate dehydratase: GFH30_07260.
(3) Isocitrate => 2-Oxoglutarate. Isocitrate + NADP+ <=> Oxalosuccinate + NADPH + H+ (R01899, EC 1.1.1.42). Catalysed by isocitrate dehydrogenase: GFH30_05045. Then: Oxalosuccinate <=> 2-Oxoglutarate + CO2 (R00268, EC 1.1.1.42). Catalysed by isocitrate dehydrogenase: GFH30_05045. Alternatively: Isocitrate + NADP+ <=> 2-Oxoglutarate + CO2 + NADPH + H+ (R00267, EC 1.1.1.42). Catalysed by isocitrate dehydrogenase: GFH30_05045.
(4) 2-Oxoglutarate + Enzyme N6-(lipoyl)lysine => [Dihydrolipoyllysine-residue succinyltransferase] S-succinyldihydrolipoyllysine. 2-Oxoglutarate + Thiamin diphosphate <=> 3-Carboxy-1-hydroxypropyl-ThPP + CO2 (R00621, EC 1.2.4.2). Catalysed by 2-oxoglutarate dehydrogenase E1 component: GFH30_03880. Then: 3-Carboxy-1-hydroxypropyl-ThPP + Enzyme N6-(lipoyl)lysine <=> [Dihydrolipoyllysine-residue succinyltransferase] S-succinyldihydrolipoyllysine + Thiamin diphosphate (R03316, EC 1.2.4.2). Catalysed by 2-oxoglutarate dehydrogenase E1 component: GFH30_03880. Alternatively: 2-Oxoglutarate + Enzyme N6-(lipoyl)lysine <=> [Dihydrolipoyllysine-residue succinyltransferase] S-succinyldihydrolipoyllysine + CO2 (R01700, EC 1.2.4.2). Catalysed by 2-oxoglutarate dehydrogenase E1 component: GFH30_03880.
(5) [Dihydrolipoyllysine-residue succinyltransferase] S-succinyldihydrolipoyllysine <=> Succinyl-CoA + Enzyme N6-(dihydrolipoyl)lysine. Succinyl-CoA + Enzyme N6-(dihydrolipoyl)lysine <=> CoA + [Dihydrolipoyllysine-residue succinyltransferase] S-succinyldihydrolipoyllysine (R02570, EC 2.3.1.61). Catalysed by 2-oxoglutarate dehydrogenase E2 component (dihydrolipoamide succinyltransferase): odhB (GFH30_03885).
(6) Enzyme N6-(dihydrolipoyl)lysine <=> Enzyme N6-(lipoyl)lysine. Enzyme N6-(dihydrolipoyl)lysine + NAD+ <=> Enzyme N6-(lipoyl)lysine + NADH + H+ (R07618, EC 1.8.1.4). Catalysed by dihydrolipoyl dehydrogenase: lpdA (GFH30_03890), GFH30_10950.
(7) Succinyl-CoA <=> Succinate. ATP + Succinate + CoA <=> ADP + Orthophosphate + Succinyl-CoA (R00405, EC 6.2.1.5). Catalysed by succinyl-CoA synthetase alpha subunit: sucD (GFH30_03900); succinyl-CoA synthetase beta subunit: sucC (GFH30_03895). Alternatively: Succinyl-CoA + Acetate <=> Acetyl-CoA + Succinate (R10343, EC 2.8.3.18). Catalysed by succinyl-CoA:acetate CoA-transferase: GFH30_01395, GFH30_06675.
(8) Succinate <=> Fumarate. Quinone + Succinate <=> Hydroquinone + Fumarate (R02164, EC 1.3.5.1). Catalysed by succinate dehydrogenase flavoprotein subunit: GFH30_03870; succinate dehydrogenase iron-sulfur subunit: sdhB (GFH30_03875); succinate dehydrogenase cytochrome b subunit: sdhC (GFH30_03860); succinate dehydrogenase membrane anchor subunit: sdhD (GFH30_03865).
(9) Fumarate <=> (S)-Malate. (S)-Malate <=> Fumarate + H2O (R01082, EC 4.2.1.2). Catalysed by fumarate hydratase, class I: GFH30_02125; fumarate hydratase, class II: fumC (GFH30_06510).
(10) (S)-Malate <=> Oxaloacetate. (S)-Malate + NAD+ <=> Oxaloacetate + NADH + H+ (R00342, EC 1.1.1.37). Catalysed by malate dehydrogenase: GFH30_11020.

[Reaction sequence 2]
(1) Pyruvate + Thiamin diphosphate => 2-(alpha-Hydroxyethyl)thiamine diphosphate. Pyruvate + Thiamin diphosphate <=> 2-(alpha-Hydroxyethyl)thiamine diphosphate + CO2 (R00014, EC 1.2.4.1). Catalysed by pyruvate dehydrogenase E1 component: aceE (GFH30_00630).
(2) 2-(alpha-Hydroxyethyl)thiamine diphosphate + Enzyme N6-(lipoyl)lysine <=> [Dihydrolipoyllysine-residue acetyltransferase] S-acetyldihydrolipoyllysine + Thiamin diphosphate (R03270, EC 1.2.4.1). Catalysed by pyruvate dehydrogenase E1 component: aceE.
(3) [Dihydrolipoyllysine-residue acetyltransferase] S-acetyldihydrolipoyllysine <=> Acetyl-CoA + Enzyme N6-(dihydrolipoyl)lysine. Acetyl-CoA + Enzyme N6-(dihydrolipoyl)lysine <=> CoA + [Dihydrolipoyllysine-residue acetyltransferase] S-acetyldihydrolipoyllysine (R02569, EC 2.3.1.12). Catalysed by pyruvate dehydrogenase E2 component (dihydrolipoyllysine-residue acetyltransferase): GFH30_00635.
  Alternative to steps 1-3: Pyruvate => Acetyl-CoA. Pyruvate + CoA + NAD+ <=> Acetyl-CoA + CO2 + NADH + H+ (R00209, EC 1.2.1.104). Catalysed by pyruvate dehydrogenase E1 component: aceE; dihydrolipoyl dehydrogenase: lpdA, GFH30_10950; pyruvate dehydrogenase E2 component (dihydrolipoyllysine-residue acetyltransferase): GFH30_00635.
(4) Enzyme N6-(dihydrolipoyl)lysine <=> Enzyme N6-(lipoyl)lysine. Reaction R07618 (lpdA, GFH30_10950), as in step 6 of reaction sequence 1.

[Further reactions]
  Oxaloacetate => Phosphoenolpyruvate. GTP + Oxaloacetate <=> GDP + Phosphoenolpyruvate + CO2 (R00431, EC 4.1.1.32). Catalysed by phosphoenolpyruvate carboxykinase (GTP): GFH30_03995.
  Oxaloacetate => Phosphoenolpyruvate. ITP + Oxaloacetate <=> IDP + Phosphoenolpyruvate + CO2 (R00726, EC 4.1.1.32). Catalysed by phosphoenolpyruvate carboxykinase (GTP): GFH30_03995.

The pathway described above: Citrate cycle (TCA cycle) - Acinetobacter wanghuae
KEGG pathway awg00020
Class: Metabolism > Carbohydrate metabolism

[Modules complete in this genome]
  Citrate cycle, first carbon oxidation, oxaloacetate => 2-oxoglutarate (M00010)
  Citrate cycle, second carbon oxidation, 2-oxoglutarate => oxaloacetate (M00011)
  Citrate cycle (TCA cycle, Krebs cycle) (M00009)
  Pyruvate oxidation, pyruvate => acetyl-CoA (M00307)
  Methylcitrate cycle (M00982)
